# Folate biosynthesis - Thermospira aquatica
KEGG pathway taqu00790
Organism: Thermospira aquatica (Prokaryotes > Bacteria > Spirochaetota > Thermospira)
The steps and any description are KEGG's general ones. This genome's genes are matched to them by orthology.
Only part of this genome's gene assignments is listed here.
Class: Metabolism > Metabolism of cofactors and vitamins

Reactions
GTP => Formamidopyrimidine nucleoside triphosphate. GTP + H2O <=> Formamidopyrimidine nucleoside triphosphate (R00428, EC 3.5.4.16). Catalysed by GTP cyclohydrolase IB: KDW03_09945.
Formamidopyrimidine nucleoside triphosphate => 2,5-Diaminopyrimidine nucleoside triphosphate. Formamidopyrimidine nucleoside triphosphate + H2O <=> 2,5-Diaminopyrimidine nucleoside triphosphate + Formate (R05046, EC 3.5.4.16). Catalysed by GTP cyclohydrolase IB: KDW03_09945.
2,5-Diaminopyrimidine nucleoside triphosphate <=> 2,5-Diamino-6-(5'-triphosphoryl-3',4'-trihydroxy-2'-oxopentyl)-amino-4-oxopyrimidine (R05048, EC 3.5.4.16). Catalysed by GTP cyclohydrolase IB: KDW03_09945.
2,5-Diamino-6-(5'-triphosphoryl-3',4'-trihydroxy-2'-oxopentyl)-amino-4-oxopyrimidine => 7,8-Dihydroneopterin 3'-triphosphate. 7,8-Dihydroneopterin 3'-triphosphate + H2O <=> 2,5-Diamino-6-(5'-triphosphoryl-3',4'-trihydroxy-2'-oxopentyl)-amino-4-oxopyrimidine (R04639, EC 3.5.4.16). Catalysed by GTP cyclohydrolase IB: KDW03_09945.
7,8-Dihydroneopterin 3'-triphosphate => 7,8-Dihydroneopterin. 7,8-Dihydroneopterin 3'-triphosphate + 3 H2O <=> 7,8-Dihydroneopterin + 3 Orthophosphate (R04620, EC 3.1.3.1). Catalysed by alkaline phosphatase: KDW03_00005.
6-(Hydroxymethyl)-7,8-dihydropterin => 6-Hydroxymethyl-7,8-dihydropterin diphosphate. ATP + 6-(Hydroxymethyl)-7,8-dihydropterin <=> AMP + 6-Hydroxymethyl-7,8-dihydropterin diphosphate (R03503, EC 2.7.6.3). Catalysed by 2-amino-4-hydroxy-6-hydroxymethyldihydropteridine diphosphokinase: folK (KDW03_04105).
6-(Hydroxymethyl)-7,8-dihydropterin => Dihydropteroate. 6-(Hydroxymethyl)-7,8-dihydropterin + 4-Aminobenzoate <=> Dihydropteroate + H2O (R03066, EC 2.5.1.15). Catalysed by dihydropteroate synthase: folP (KDW03_08180).
6-Hydroxymethyl-7,8-dihydropterin diphosphate => Dihydropteroate. 6-Hydroxymethyl-7,8-dihydropterin diphosphate + 4-Aminobenzoate <=> Diphosphate + Dihydropteroate (R03067, EC 2.5.1.15). Catalysed by dihydropteroate synthase: folP.
GTP => 2,5-Diamino-6-(5-phospho-D-ribosylamino)pyrimidin-4(3H)-one. GTP + 4 H2O <=> Formate + 2,5-Diamino-6-(5-phospho-D-ribosylamino)pyrimidin-4(3H)-one + 2 Orthophosphate (R00425, EC 3.5.4.25). Catalysed by 3,4-dihydroxy 2-butanone 4-phosphate synthase / GTP cyclohydrolase II: KDW03_06280.
7,8-Dihydroneopterin 3'-triphosphate => 6-Carboxy-5,6,7,8-tetrahydropterin. 7,8-Dihydroneopterin 3'-triphosphate + H2O <=> 6-Carboxy-5,6,7,8-tetrahydropterin + Acetaldehyde + Triphosphate (R09959, EC 4.1.2.50). Catalysed by 6-pyruvoyltetrahydropterin/6-carboxytetrahydropterin synthase: queD (KDW03_09410).
7,8-Dihydroneopterin 3'-triphosphate => 6-Pyruvoyltetrahydropterin. 7,8-Dihydroneopterin 3'-triphosphate <=> 6-Pyruvoyltetrahydropterin + Triphosphate (R04286, EC 4.2.3.12). Catalysed by 6-pyruvoyltetrahydropterin/6-carboxytetrahydropterin synthase: queD.
Chorismate => 4-Amino-4-deoxychorismate. Chorismate + L-Glutamine <=> 4-Amino-4-deoxychorismate + L-Glutamate (R01716, EC 2.6.1.85). Catalysed by para-aminobenzoate synthetase component I: KDW03_09205.
